# Peptidoglycan biosynthesis - Hymenobacter sp. PAMC 26628
KEGG pathway hyz00550
Organism: Hymenobacter sp. PAMC 26628 (Prokaryotes > Bacteria > Bacteroidota > Hymenobacter)
Genes are placed on KEGG's reference pathway by orthology. The organism may not use every step.
Class: Metabolism > Glycan biosynthesis and metabolism

Reactions:
* UDP-N-acetyl-alpha-D-glucosamine => UDP-N-acetyl-3-(1-carboxyvinyl)-D-glucosamine. Phosphoenolpyruvate + UDP-N-acetyl-alpha-D-glucosamine <=> UDP-N-acetyl-3-(1-carboxyvinyl)-D-glucosamine + Orthophosphate (R00660, EC 2.5.1.7). Catalysed by UDP-N-acetylglucosamine 1-carboxyvinyltransferase: AXW84_08090.
* UDP-N-acetyl-3-(1-carboxyvinyl)-D-glucosamine => UDP-N-acetylmuramate. UDP-N-acetylmuramate + NAD+ <=> UDP-N-acetyl-3-(1-carboxyvinyl)-D-glucosamine + NADH + H+ (R03191, EC 1.3.1.98). Catalysed by UDP-N-acetylmuramate dehydrogenase: AXW84_12555.
* UDP-N-acetylmuramate => UDP-N-acetylmuramoyl-L-alanine. ATP + UDP-N-acetylmuramate + L-Alanine <=> ADP + Orthophosphate + UDP-N-acetylmuramoyl-L-alanine (R03193, EC 6.3.2.8). Catalysed by UDP-N-acetylmuramate--alanine ligase: AXW84_06320.
* UDP-N-acetylmuramoyl-L-alanine => UDP-N-acetylmuramoyl-L-alanyl-D-glutamate. ATP + UDP-N-acetylmuramoyl-L-alanine + D-Glutamate <=> ADP + Orthophosphate + UDP-N-acetylmuramoyl-L-alanyl-D-glutamate (R02783, EC 6.3.2.9). Catalysed by UDP-N-acetylmuramoylalanine--D-glutamate ligase: AXW84_06305.
* UDP-N-acetylmuramoyl-L-alanyl-gamma-D-glutamyl-L-lysine + D-Alanyl-D-alanine => UDPMurNAc(oyl-L-Ala-D-gamma-Glu-L-Lys-D-Ala-D-Ala). ATP + UDP-N-acetylmuramoyl-L-alanyl-gamma-D-glutamyl-L-lysine + D-Alanyl-D-alanine <=> ADP + Orthophosphate + UDPMurNAc(oyl-L-Ala-D-gamma-Glu-L-Lys-D-Ala-D-Ala) (R04573, EC 6.3.2.10). Catalysed by Alr-MurF fusion protein: AXW84_19115; UDP-N-acetylmuramoyl-tripeptide--D-alanyl-D-alanine ligase: AXW84_01945.
* UDPMurNAc(oyl-L-Ala-D-gamma-Glu-L-Lys-D-Ala-D-Ala) + di-trans,poly-cis-Undecaprenyl phosphate => MurAc(oyl-L-Ala-D-gamma-Glu-L-Lys-D-Ala-D-Ala)-diphospho-undecaprenol. UDPMurNAc(oyl-L-Ala-D-gamma-Glu-L-Lys-D-Ala-D-Ala) + di-trans,poly-cis-Undecaprenyl phosphate <=> UMP + MurAc(oyl-L-Ala-D-gamma-Glu-L-Lys-D-Ala-D-Ala)-diphospho-undecaprenol (R05629, EC 2.7.8.13). Catalysed by phospho-N-acetylmuramoyl-pentapeptide-transferase: AXW84_06300.
* MurAc(oyl-L-Ala-D-gamma-Glu-L-Lys-D-Ala-D-Ala)-diphospho-undecaprenol => Undecaprenyl-diphospho-N-acetylmuramoyl-(N-acetylglucosamine)-L-alanyl-gamma-D-glutamyl-L-lysyl-D-alanyl-D-alanine. MurAc(oyl-L-Ala-D-gamma-Glu-L-Lys-D-Ala-D-Ala)-diphospho-undecaprenol + UDP-N-acetyl-alpha-D-glucosamine <=> Undecaprenyl-diphospho-N-acetylmuramoyl-(N-acetylglucosamine)-L-alanyl-gamma-D-glutamyl-L-lysyl-D-alanyl-D-alanine + UDP (R05662, EC 2.4.1.227). Catalysed by UDP-N-acetylglucosamine--N-acetylmuramyl-(pentapeptide) pyrophosphoryl-undecaprenol N-acetylglucosamine transferase: AXW84_06315.
* UDP-N-acetylmuramoyl-L-alanyl-D-glutamate => UDP-N-acetylmuramoyl-L-alanyl-gamma-D-glutamyl-meso-2,6-diaminopimelate. ATP + UDP-N-acetylmuramoyl-L-alanyl-D-glutamate + meso-2,6-Diaminoheptanedioate <=> ADP + Orthophosphate + UDP-N-acetylmuramoyl-L-alanyl-gamma-D-glutamyl-meso-2,6-diaminopimelate (R02788, EC 6.3.2.13). Catalysed by UDP-N-acetylmuramoyl-L-alanyl-D-glutamate--2,6-diaminopimelate ligase: AXW84_06295.
* UDP-N-acetylmuramoyl-L-alanyl-gamma-D-glutamyl-meso-2,6-diaminopimelate + D-Alanyl-D-alanine => UDP-N-acetylmuramoyl-L-alanyl-D-glutamyl-6-carboxy-L-lysyl-D-alanyl-D-alanine. ATP + UDP-N-acetylmuramoyl-L-alanyl-gamma-D-glutamyl-meso-2,6-diaminopimelate + D-Alanyl-D-alanine <=> ADP + Orthophosphate + UDP-N-acetylmuramoyl-L-alanyl-D-glutamyl-6-carboxy-L-lysyl-D-alanyl-D-alanine (R04617, EC 6.3.2.10). Catalysed by Alr-MurF fusion protein: AXW84_19115; UDP-N-acetylmuramoyl-tripeptide--D-alanyl-D-alanine ligase: AXW84_01945.
* UDP-N-acetylmuramoyl-L-alanyl-D-glutamyl-6-carboxy-L-lysyl-D-alanyl-D-alanine + di-trans,poly-cis-Undecaprenyl phosphate => Undecaprenyl-diphospho-N-acetylmuramoyl-L-alanyl-D-glutamyl-meso-2,6-diaminopimeloyl-D-alanyl-D-alanine. UDP-N-acetylmuramoyl-L-alanyl-D-glutamyl-6-carboxy-L-lysyl-D-alanyl-D-alanine + di-trans,poly-cis-Undecaprenyl phosphate <=> UMP + Undecaprenyl-diphospho-N-acetylmuramoyl-L-alanyl-D-glutamyl-meso-2,6-diaminopimeloyl-D-alanyl-D-alanine (R05630, EC 2.7.8.13). Catalysed by phospho-N-acetylmuramoyl-pentapeptide-transferase: AXW84_06300.
* Undecaprenyl-diphospho-N-acetylmuramoyl-L-alanyl-D-glutamyl-meso-2,6-diaminopimeloyl-D-alanyl-D-alanine => Undecaprenyl-diphospho-N-acetylmuramoyl-(N-acetylglucosamine)-L-alanyl-D-glutamyl-meso-2,6-diaminopimeloyl-D-alanyl-D-alanine. Undecaprenyl-diphospho-N-acetylmuramoyl-L-alanyl-D-glutamyl-meso-2,6-diaminopimeloyl-D-alanyl-D-alanine + UDP-N-acetyl-alpha-D-glucosamine <=> Undecaprenyl-diphospho-N-acetylmuramoyl-(N-acetylglucosamine)-L-alanyl-D-glutamyl-meso-2,6-diaminopimeloyl-D-alanyl-D-alanine + UDP (R05032, EC 2.4.1.227). Catalysed by UDP-N-acetylglucosamine--N-acetylmuramyl-(pentapeptide) pyrophosphoryl-undecaprenol N-acetylglucosamine transferase: AXW84_06315.
* UDP-N-acetyl-3-(1-carboxyvinyl)-D-glucosamine => UDP-N-acetylmuramate. UDP-N-acetylmuramate + NADP+ <=> UDP-N-acetyl-3-(1-carboxyvinyl)-D-glucosamine + NADPH + H+ (R03192, EC 1.3.1.98). Catalysed by UDP-N-acetylmuramate dehydrogenase: AXW84_12555.
* trans,trans-Farnesyl diphosphate => di-trans,poly-cis-Undecaprenyl diphosphate. trans,trans-Farnesyl diphosphate + 8 Isopentenyl diphosphate <=> di-trans,poly-cis-Undecaprenyl diphosphate + 8 Diphosphate (R06447, EC 2.5.1.31). Catalysed by undecaprenyl diphosphate synthase: AXW84_02435.
* di-trans,poly-cis-Undecaprenyl diphosphate => di-trans,poly-cis-Undecaprenyl phosphate. di-trans,poly-cis-Undecaprenyl diphosphate + H2O <=> di-trans,poly-cis-Undecaprenyl phosphate + Orthophosphate (R05627, EC 3.6.1.27). Catalysed by undecaprenyl-diphosphatase: AXW84_15650; undecaprenyl-diphosphatase: AXW84_09695.

Other genes on the map:
* AXW84_08410: monofunctional biosynthetic peptidoglycan transglycosylase [K03814; EC 2.4.99.28]
* AXW84_16520: transglycosylase [K05366; EC 2.4.99.28, 3.4.16.4]
* AXW84_19425: transglycosylase [K05366; EC 2.4.99.28, 3.4.16.4]
* AXW84_03805: penicillin-binding protein 1C [K05367; EC 2.4.99.28]
* AXW84_06310: cell division protein FtsW [K03588; EC 2.4.99.28]
* AXW84_02900: rod shape-determining protein RodA [K05837; EC 2.4.99.28]
* AXW84_03220: peptidoglycan glycosyltransferase [K05515; EC 3.4.16.4]
* AXW84_17675: hypothetical protein [K05515; EC 3.4.16.4]
* AXW84_15495: hypothetical protein [K07259; EC 3.4.16.4, 3.4.21.-]
